Target: A0A8I6A6C3
Organism: Rattus norvegicus (translated from human by orthology)
Identifier: A0A8I6A6C3

Regulation collected from pathway and interaction resources:
- Arid3a acts on A0A8I6A6C3 [SPIKE; PMID 12193717]
- Foxp3 regulates transcription of A0A8I6A6C3 [HTRIdb; PMID 20554955]
- Transcription factors without a cited paper, each regulates transcription of A0A8I6A6C3: Arid3a [TFe, DoRothEA confidence A]